1-deoxy-D-xylulose 5-phosphate biosynthesis in Streptomyces griseoloalbus

Class: Metabolic intermediate biosynthesis. Proteins placed by automatic annotation (unreviewed entries).

Sub-pathway: 1-deoxy-D-xylulose 5-phosphate from D-glyceraldehyde 3-phosphate and pyruvate
Step 1 of 1: 1-deoxy-D-xylulose-5-phosphate synthase (EC 2.2.1.7). Genes: dxs (FHS32_001449, A0A7W8BJT1), dxs (FHS32_002322, A0A7W8BN03)
  D-glyceraldehyde 3-phosphate + pyruvate + H(+) = 1-deoxy-D-xylulose 5-phosphate + CO2 [RHEA:12605]
